N-acetylneuraminate degradation in Alkalicoccus saliphilus

Class: Amino-sugar metabolism. Proteins placed by automatic annotation (unreviewed entries).

Sub-pathway: D-fructose 6-phosphate from N-acetylneuraminate
Step 5 of 5: glucosamine-6-phosphate deaminase (EC 3.5.99.6). Genes: nagB (C6Y45_08080, A0A2T4U6V1)
  alpha-D-glucosamine 6-phosphate + H2O = beta-D-fructose 6-phosphate + NH4(+) [RHEA:12172]
